L-glutamate biosynthesis via GLT pathway in Sphaerobolus stellatus SS14

Class: Amino-acid biosynthesis. Proteins placed by automatic annotation (unreviewed entries).

Sub-pathway: L-glutamate from 2-oxoglutarate and L-glutamine (NAD(+) route)
Step 1 of 1: glutamate synthase (NADH) (EC 1.4.1.14). Genes: M422DRAFT_252247 (A0A0C9VPU3)
  2 L-glutamate + NAD(+) = L-glutamine + 2-oxoglutarate + NADH + H(+) [RHEA:13753]
